Monobactam biosynthesis - Vreelandella alkaliphila
KEGG pathway halk00261
Organism: Vreelandella alkaliphila (Prokaryotes > Bacteria > other Gammaproteobacteria > Vreelandella)
Genes are placed on KEGG's reference pathway by orthology. The organism may not use every step.
Class: Metabolism > Biosynthesis of other secondary metabolites

Monobactams are beta-lactam antibiotics containing a monocyclic beta-lactam nucleus, which is structurally different from penicillin and cephalosporin core structures with another fused ring. This diagram shows biosynthesis of nocardicin A, a naturally occurring monobactam, via the pentapeptide formed by condensation of L-4-hydroxyphenylglycine (L-pHPG), L-arginine and L-serine. Other naturally occurring monobactams are also shown but the biosynthetic pathway is not yet fully characterized. Sulfazecin and other 3-aminomonobactamic acid derivatives are derived from serine or threonine, and tabtoxinine-beta-lactam is a phytotoxin. Aztreonam, a synthetic monobactam originally isolated as SQ 26,180 from Chromobacterium violaceum, is the first clinically used monobactam.

## Reactions
- L-Aspartate => 4-Phospho-L-aspartate. ATP + L-Aspartate <=> ADP + 4-Phospho-L-aspartate (R00480, EC 2.7.2.4). Catalysed by aspartate kinase: CUU95_02390.
- Sulfate => Adenylyl sulfate. ATP + Sulfate <=> Diphosphate + Adenylyl sulfate (R00529, EC 2.7.7.4). Catalysed by bifunctional enzyme CysN/CysC: CUU95_12730; sulfate adenylyltransferase subunit 1: CUU95_13015; sulfate adenylyltransferase subunit 2: CUU95_12725, CUU95_13010.
- Pyruvate + L-Aspartate 4-semialdehyde => (2S,4S)-4-Hydroxy-2,3,4,5-tetrahydrodipicolinate. L-Aspartate 4-semialdehyde + Pyruvate <=> (2S,4S)-4-Hydroxy-2,3,4,5-tetrahydrodipicolinate + H2O (R10147, EC 4.3.3.7). Catalysed by 4-hydroxy-tetrahydrodipicolinate synthase: CUU95_09680, CUU95_11600.
- (2S,4S)-4-Hydroxy-2,3,4,5-tetrahydrodipicolinate => 2,3,4,5-Tetrahydrodipicolinate. 2,3,4,5-Tetrahydrodipicolinate + NAD+ + H2O <=> (2S,4S)-4-Hydroxy-2,3,4,5-tetrahydrodipicolinate + NADH + H+ (R04198, EC 1.17.1.8). Catalysed by 4-hydroxy-tetrahydrodipicolinate reductase: CUU95_04290.
- (2S,4S)-4-Hydroxy-2,3,4,5-tetrahydrodipicolinate => 2,3,4,5-Tetrahydrodipicolinate. 2,3,4,5-Tetrahydrodipicolinate + NADP+ + H2O <=> (2S,4S)-4-Hydroxy-2,3,4,5-tetrahydrodipicolinate + NADPH + H+ (R04199, EC 1.17.1.8). Catalysed by 4-hydroxy-tetrahydrodipicolinate reductase: CUU95_04290.

## Other genes on the map
- asd (CUU95_16385): aspartate-semialdehyde dehydrogenase [K00133; EC 1.2.1.11]
